Pathway: Amino sugar and nucleotide sugar metabolism - Streptomyces inhibens
KEGG pathway sine00520
Organism: Streptomyces inhibens (Prokaryotes > Bacteria > Actinomycetota > Streptomyces)
Derived from the reference map by orthology, which does not show that the pathway is active here.
Class: Metabolism > Glycan biosynthesis and metabolism

UDP-MurNAc biosynthesis, Fru-6P => UDP-MurNAc (module M00995, complete in this genome):
(1) D-Fructose 6-phosphate => D-Glucosamine 6-phosphate. L-Glutamine + D-Fructose 6-phosphate <=> L-Glutamate + D-Glucosamine 6-phosphate (R00768, EC 2.6.1.16). Catalysed by glutamine---fructose-6-phosphate transaminase (isomerizing): glmS (KI385_17235), glmS (KI385_20290).
(2) D-Glucosamine 6-phosphate <=> alpha-D-Glucosamine 1-phosphate. alpha-D-Glucosamine 1-phosphate <=> D-Glucosamine 6-phosphate (R02060, EC 5.4.2.10). Catalysed by phosphoglucosamine mutase: glmM (KI385_20325).
(3) alpha-D-Glucosamine 1-phosphate => N-Acetyl-alpha-D-glucosamine 1-phosphate. Acetyl-CoA + alpha-D-Glucosamine 1-phosphate <=> CoA + N-Acetyl-alpha-D-glucosamine 1-phosphate (R05332, EC 2.3.1.157). Catalysed by bifunctional UDP-N-acetylglucosamine pyrophosphorylase / glucosamine-1-phosphate N-acetyltransferase: glmU (KI385_18985).
(4) N-Acetyl-alpha-D-glucosamine 1-phosphate => UDP-N-acetyl-alpha-D-glucosamine. UTP + N-Acetyl-alpha-D-glucosamine 1-phosphate <=> Diphosphate + UDP-N-acetyl-alpha-D-glucosamine (R00416, EC 2.7.7.23). Catalysed by bifunctional UDP-N-acetylglucosamine pyrophosphorylase / glucosamine-1-phosphate N-acetyltransferase: glmU.
(5) UDP-N-acetyl-alpha-D-glucosamine => UDP-N-acetyl-3-(1-carboxyvinyl)-D-glucosamine. Phosphoenolpyruvate + UDP-N-acetyl-alpha-D-glucosamine <=> UDP-N-acetyl-3-(1-carboxyvinyl)-D-glucosamine + Orthophosphate (R00660, EC 2.5.1.7). Catalysed by UDP-N-acetylglucosamine 1-carboxyvinyltransferase: murA (KI385_18030), KI385_33765.
(6) UDP-N-acetyl-3-(1-carboxyvinyl)-D-glucosamine => UDP-N-acetylmuramate. UDP-N-acetylmuramate + NAD+ <=> UDP-N-acetyl-3-(1-carboxyvinyl)-D-glucosamine + NADH + H+ (R03191, EC 1.3.1.98). Catalysed by UDP-N-acetylmuramate dehydrogenase: KI385_20595, KI385_33235. Alternatively: UDP-N-acetylmuramate + NADP+ <=> UDP-N-acetyl-3-(1-carboxyvinyl)-D-glucosamine + NADPH + H+ (R03192, EC 1.3.1.98). Catalysed by UDP-N-acetylmuramate dehydrogenase: KI385_20595, KI385_33235.

GDP-Man biosynthesis, Fru-6P => GDP-Man (module M01000, complete in this genome):
(1) D-Fructose 6-phosphate <=> D-Mannose 6-phosphate. D-Mannose 6-phosphate <=> D-Fructose 6-phosphate (R00772, EC 5.3.1.8). Catalysed by mannose-6-phosphate isomerase: manA (KI385_18410).
(2) D-Mannose 6-phosphate <=> D-Mannose 1-phosphate (R01818, EC 5.4.2.8). Catalysed by phosphomannomutase: KI385_18425, KI385_28455; mannose-1-phosphate guanylyltransferase / phosphomannomutase: KI385_07325.
(3) D-Mannose 1-phosphate <=> GDP-mannose. GTP + D-Mannose 1-phosphate <=> Diphosphate + GDP-mannose (R00885, EC 2.7.7.13). Catalysed by mannose-1-phosphate guanylyltransferase: KI385_18475; mannose-1-phosphate guanylyltransferase / phosphomannomutase: KI385_07325.

UDP-Gal biosynthesis, Gal => UDP-Gal (module M00554, complete in this genome):
(1) alpha-D-Galactose => alpha-D-Galactose 1-phosphate. ATP + alpha-D-Galactose <=> ADP + alpha-D-Galactose 1-phosphate (R01092, EC 2.7.1.6). Catalysed by galactokinase: galK (KI385_19085).
(2) alpha-D-Galactose 1-phosphate <=> UDP-alpha-D-galactose. UDP-glucose + alpha-D-Galactose 1-phosphate <=> D-Glucose 1-phosphate + UDP-alpha-D-galactose (R00955, EC 2.7.7.12). Catalysed by UDPglucose--hexose-1-phosphate uridylyltransferase: galT (KI385_19095).

UDP-Glc biosynthesis, Glc => UDP-Glc (module M00549, partly present):
(1) alpha-D-Glucose => alpha-D-Glucose 6-phosphate. ATP + alpha-D-Glucose <=> ADP + alpha-D-Glucose 6-phosphate (R01786, EC 2.7.1.2). Catalysed by glucokinase: KI385_08750, KI385_13265, KI385_26990, KI385_35480. Alternatively: Polyphosphate + alpha-D-Glucose <=> Polyphosphate + alpha-D-Glucose 6-phosphate (R02189, EC 2.7.1.63). Catalysed by polyphosphate glucokinase: KI385_29145.
(2) alpha-D-Glucose 6-phosphate <=> D-Glucose 1-phosphate. Reaction R00959. No gene is listed for this step.
(3) D-Glucose 1-phosphate <=> UDP-glucose. UTP + D-Glucose 1-phosphate <=> Diphosphate + UDP-glucose (R00289, EC 2.7.7.9). Catalysed by UTP--glucose-1-phosphate uridylyltransferase: galU (KI385_19340).

Further reactions:
  N-Acetylmuramic acid 6-phosphate => N-Acetylmuramate. N-Acetylmuramic acid 6-phosphate + H2O <=> N-Acetylmuramate + Orthophosphate (R11785, EC 3.1.3.105). Catalysed by N-acetyl-D-muramate 6-phosphate phosphatase: KI385_14455.
  UDP-glucose => UDP-glucuronate. UDP-glucose + H2O + 2 NAD+ <=> UDP-glucuronate + 2 NADH + 2 H+ (R00286, EC 1.1.1.22). Catalysed by UDPglucose 6-dehydrogenase: KI385_18540.
  UDP-glucose <=> UDP-alpha-D-galactose (R00291, EC 5.1.3.2). Catalysed by UDP-glucose 4-epimerase: galE (KI385_18215), galE (KI385_19090), KI385_21340.
  D-Glucosamine 6-phosphate => D-Fructose 6-phosphate. D-Glucosamine 6-phosphate + H2O <=> D-Fructose 6-phosphate + Ammonia (R00765, EC 3.5.99.6). Catalysed by glucosamine-6-phosphate deaminase: nagB (KI385_29915).
  Chitin => N-Acetyl-D-glucosamine. Chitin + H2O <=> N-Acetyl-D-glucosamine + Chitin (R01206, EC 3.2.1.14). Catalysed by chitinase: KI385_28830, KI385_38885.
  N-Acetyl-D-glucosamine 6-phosphate => D-Glucosamine 6-phosphate. N-Acetyl-D-glucosamine 6-phosphate + H2O <=> D-Glucosamine 6-phosphate + Acetate (R02059, EC 3.5.1.25). Catalysed by N-acetylglucosamine-6-phosphate deacetylase: nagA (KI385_26985).
  N-Acetyl-D-glucosamine => N-Acetyl-D-glucosamine 6-phosphate. Protein N(pi)-phospho-L-histidine + N-Acetyl-D-glucosamine <=> Protein histidine + N-Acetyl-D-glucosamine 6-phosphate (R05199, EC 2.7.1.193). Catalysed by sugar PTS system EIIA component: KI385_07350; N-acetylglucosamine PTS system EIICBA or EIICB component: KI385_17810, KI385_17815.
  Chitosan => D-Glucosaminide. Chitosan + H2O <=> D-Glucosaminide + Chitosan (R02833, EC 3.2.1.132). Catalysed by chitosanase: KI385_35315.
  Chitin => Chitobiose. Chitin + H2O <=> Chitobiose + Chitin (R02334, EC 3.2.1.14). Catalysed by chitinase: KI385_28830, KI385_38885.
  Chitobiose => N-Acetyl-D-glucosamine. Chitobiose + H2O <=> 2 N-Acetyl-D-glucosamine (R00022, EC 3.2.1.52). Catalysed by beta-N-acetylhexosaminidase: KI385_17070, KI385_29910; hexosaminidase: KI385_17225, KI385_18010, KI385_28230.
  N-Acetylmuramic acid 6-phosphate <=> N-Acetyl-D-glucosamine 6-phosphate. (R)-Lactate + N-Acetyl-D-glucosamine 6-phosphate <=> N-Acetylmuramic acid 6-phosphate + H2O (R08555, EC 4.2.1.126). Catalysed by N-acetylmuramic acid 6-phosphate etherase: murQ (KI385_27120).
  N-Acetylmuramate => N-Acetylmuramic acid 6-phosphate. N-Acetylmuramate + Protein N(pi)-phospho-L-histidine <=> N-Acetylmuramic acid 6-phosphate + Protein histidine (R08559, EC 2.7.1.192). Catalysed by sugar PTS system EIIA component: KI385_07350.
  alpha-D-Glucose 6-phosphate <=> beta-D-Fructose 6-phosphate (R02740, EC 5.3.1.9). Catalysed by glucose-6-phosphate isomerase: pgi (KI385_12210); glucose-6-phosphate isomerase, archaeal: KI385_38840.
  alpha-D-Glucose 6-phosphate <=> D-Fructose 6-phosphate (R13199, EC 5.3.1.9). Catalysed by glucose-6-phosphate isomerase: pgi; glucose-6-phosphate isomerase, archaeal: KI385_38840.
  D-Glucose 1-phosphate <=> CDP-glucose. CTP + D-Glucose 1-phosphate <=> Diphosphate + CDP-glucose (R00956, EC 2.7.7.33). Catalysed by glucose-1-phosphate cytidylyltransferase: KI385_03445.
  D-Glucose 1-phosphate => dTDP-glucose. dTTP + D-Glucose 1-phosphate <=> Diphosphate + dTDP-glucose (R02328, EC 2.7.7.24). Catalysed by glucose-1-phosphate thymidylyltransferase: rfbA (KI385_25155).
  GDP-mannose => GDP-D-mannuronate. GDP-mannose + H2O + 2 NAD+ <=> GDP-D-mannuronate + 2 NADH + 2 H+ (R00880, EC 1.1.1.132). Catalysed by GDP-mannose 6-dehydrogenase: KI385_03390.
  D-Fructose => D-Fructose 6-phosphate. ATP + D-Fructose <=> ADP + D-Fructose 6-phosphate (R00760, EC 2.7.1.4). Catalysed by fructokinase: KI385_12310.
  D-Glucose => alpha-D-Glucose 6-phosphate. Protein N(pi)-phospho-L-histidine + D-Glucose <=> Protein histidine + alpha-D-Glucose 6-phosphate (R02738, EC 2.7.1.199). Catalysed by sugar PTS system EIIA component: KI385_07350.

Modules complete in this genome:
  UDP-Gal biosynthesis, Gal => UDP-Gal (M00554)
  UDP-GlcNAc biosynthesis, prokaryotes, Fru-6P => UDP-GlcNAc (M00909)
  UDP-MurNAc biosynthesis, Fru-6P => UDP-MurNAc (M00995)
  GDP-Man biosynthesis, Fru-6P => GDP-Man (M01000)
